L-methionine biosynthesis via de novo pathway in Deinococcus ficus

Class: Amino-acid biosynthesis. Proteins placed by automatic annotation (unreviewed entries).

Sub-pathway: L-homoserine from L-aspartate
Step 1 of 3: aspartate kinase (EC 2.7.2.4). Genes: DFI_06940 (A0A221SZI8)
  L-aspartate + ATP = 4-phospho-L-aspartate + ADP [RHEA:23776]
Step 2 of 3: aspartate-semialdehyde dehydrogenase (EC 1.2.1.11). Genes: asd (DFI_09420, A0A221SX16)
  L-aspartate 4-semialdehyde + phosphate + NADP(+) = 4-phospho-L-aspartate + NADPH + H(+) [RHEA:24284]

Sub-pathway: L-methionine from L-homocysteine (MetH route)
Step 1 of 1: methionine synthase (EC 2.1.1.13). Genes: DFI_07780 (A0A221SW95)
  (6S)-5-methyl-5,6,7,8-tetrahydrofolate + L-homocysteine = (6S)-5,6,7,8-tetrahydrofolate + L-methionine [RHEA:11172]

Sub-pathway: O-acetyl-L-homoserine from L-homoserine
Step 1 of 1: homoserine O-acetyltransferase (EC 2.3.1.31). Genes: metXA (DFI_04645, A0A221SZD4)
  L-homoserine + acetyl-CoA = O-acetyl-L-homoserine + CoA [RHEA:13701]

Not placed at a step:
Other members. Genes: DFI_03925 (A0A221SUF5)
